EMBL GEMs Herbaspirillum autotrophicum IAM 14942: Nucleotides
Organism: Herbaspirillum autotrophicum IAM 14942
3 reactions and 3 genes.
The model file names no subsystems; reactions are grouped by the subsystem or pathway that their identifiers have in BiGG, VMH, KEGG or MetaCyc, so a group may be only a fragment of its pathway.

- CMP + CTP <-> 2 CDP in the cytosol. Adenylate kinase, encoded by WP_050464705.1.
- CTP + DCMP <-> CDP + DCDP in the cytosol. Adenylate kinase, encoded by WP_050464705.1.
- ATP + H+ + Sulfate -> Adenosine 5'-phosphosulfate + Diphosphate in the cytosol. Sulfate adenylyltransferase (EC 2.7.7.4), encoded by WP_050464832.1 and WP_050464833.1.